Alpha-ribazole biosynthesis in Tsukamurella sputi

Class: Nucleoside biosynthesis. Proteins placed by automatic annotation (unreviewed entries).

Sub-pathway: alpha-ribazole from 5,6-dimethylbenzimidazole
Step 1 of 2: nicotinate-nucleotide--dimethylbenzimidazole phosphoribosyltransferase (EC 2.4.2.21). Genes: cobT (FK268_01145, A0A5C5RSA5)
  5,6-dimethylbenzimidazole + nicotinate beta-D-ribonucleotide = alpha-ribazole 5'-phosphate + nicotinate + H(+) [RHEA:11196]
